Organism: Hordeum vulgare
Source: MapMan bin assignment (PLAZA 5.0)

Genes assigned to this bin (1):
- Horvu_MOREX_1H01G101300

MapMan bin: Redox homeostasis > glutathione-based redox regulation > glutathione biosynthesis > gamma-glutamyl:cysteine ligase
Identifier: 10.3.1.1
Parent bin: Redox homeostasis > glutathione-based redox regulation > glutathione biosynthesis
